L-methionine biosynthesis via de novo pathway in Delftia acidovorans SPH-1

Class: Amino-acid biosynthesis. Proteins placed by automatic annotation (unreviewed entries).

Sub-pathway: L-homoserine from L-aspartate
Step 1 of 3: aspartate kinase (EC 2.7.2.4). Genes: Daci_2511 (A9BZ49)
  L-aspartate + ATP = 4-phospho-L-aspartate + ADP [RHEA:23776]
Step 2 of 3: aspartate-semialdehyde dehydrogenase (EC 1.2.1.11). Genes: asd (Daci_5239, A9BNH3)
  L-aspartate 4-semialdehyde + phosphate + NADP(+) = 4-phospho-L-aspartate + NADPH + H(+) [RHEA:24284]

Sub-pathway: O-succinyl-L-homoserine from L-homoserine
Step 1 of 1: homoserine O-succinyltransferase (EC 2.3.1.46). Genes: metXS (Daci_6044, A9C1K9)
  L-homoserine + succinyl-CoA = O-succinyl-L-homoserine + CoA [RHEA:22008]

Sub-pathway: L-homocysteine from O-succinyl-L-homoserine
Step 1 of 1. Genes: metZ (Daci_4768, A9BM52)
  O-succinyl-L-homoserine + hydrogen sulfide = L-homocysteine + succinate [RHEA:27826]

Sub-pathway: L-methionine from L-homocysteine (MetH route)
Step 1 of 1: methionine synthase (EC 2.1.1.13). Genes: Daci_0232 (A9BPL1)
  (6S)-5-methyl-5,6,7,8-tetrahydrofolate + L-homocysteine = (6S)-5,6,7,8-tetrahydrofolate + L-methionine [RHEA:11172]

Not placed at a step:
Other members. Genes: Daci_5219 (A9BNF3)
